Target: Kmt5c
Organism: Rattus norvegicus (translated from human by orthology)
Identifier: P0C2N6
Protein name: Histone-lysine N-methyltransferase KMT5C

Regulation collected from pathway and interaction resources:
- E2f4 regulates transcription of Kmt5c [HTRIdb, PAZAR, ReMap, DoRothEA confidence B; PMID 17531812]